Heme synthesis in Clostridiales incertae sedis nov ERR2221283
Subsystem of AGORA2 Clostridiales incertae sedis nov ERR2221283, a genome-scale metabolic model of Clostridiales incertae sedis nov ERR2221283, version 2.01. It holds 4 reactions and 9 genes.

1. glutamate-1-semialdehyde aminotransferase, EC 5.4.3.8
   L-Glutamate 1-semialdehyde <-> 5-Amino-4-oxopentanoate  (cytosol)
   Genes: Clostridiales_incertae_sedis_nov_ERR2221283.RAST.CDS.3179 or Clostridiales_incertae_sedis_nov_ERR2221283.RAST.CDS.132 or Clostridiales_incertae_sedis_nov_ERR2221283.RAST.CDS.853 or Clostridiales_incertae_sedis_nov_ERR2221283.RAST.CDS.1883 or Clostridiales_incertae_sedis_nov_ERR2221283.RAST.CDS.3702 or Clostridiales_incertae_sedis_nov_ERR2221283.RAST.CDS.2381

2. Porphobilinogen Synthase, EC 4.2.1.24
   2 5-Amino-4-oxopentanoate -> 2 H2O + H+ + Porphobilinogen  (cytosol)
   Genes: Clostridiales_incertae_sedis_nov_ERR2221283.RAST.CDS.3178

3. Hydroxymethylbilane Synthase, EC 2.5.1.61, 4.3.1.8
   H2O + 4 Porphobilinogen -> Hydroxymethylbilane + 4 Ammonium  (cytosol)
   Genes: Clostridiales_incertae_sedis_nov_ERR2221283.RAST.CDS.3195

4. Uroporphyrinogen-Iii Synthase, EC 4.2.1.75
   Hydroxymethylbilane -> H2O + Uroporphyrinogen III  (cytosol)
   Genes: Clostridiales_incertae_sedis_nov_ERR2221283.RAST.CDS.3196